Photobacterium_phosphoreum_S22_bc18_testmultiplegenomes (TheMEMOLab/SalmonMicrobialGenomeAtlas_SMGA): Valine, leucine, and isoleucine metabolism
Organism: Photobacterium phosphoreum
21 reactions and 21 genes.

reaction | equation | compartment | EC | gene rule | PMID
(R)-2,3-Dihydroxy-3-methylpentanoate:NADP+ oxidoreductase | (R)-2,3-Dihydroxy-3-methylpentanoate + NADP+ <=> (R)-3-Hydroxy-3-methyl-2-oxopentanoate + H+ + NADPH | cytosol | - | Photobacterium_phosphoreum_S22_bc18__testmultiplegenomes.RAST.CDS.2561 | -
3-hydroxyisobutyryl-CoA hydrolase | (S)-3-Hydroxyisobutyryl-CoA + H2O => 3-hydroxy-2-methylpropanoate + CoA + H+ | cytosol | 3.1.2.4 | Photobacterium_phosphoreum_S22_bc18__testmultiplegenomes.RAST.CDS.3789 | -
3 hydroxyisobutyrate dehydrogenase | 3-hydroxy-2-methylpropanoate + NAD+ => 2-methyl-3-oxopropanoate + H+ + NADH | cytosol | - | Photobacterium_phosphoreum_S22_bc18__testmultiplegenomes.RAST.CDS.341 or Photobacterium_phosphoreum_S22_bc18__testmultiplegenomes.RAST.CDS.2566 | -
dihydroxy-acid dehydratase (2,3-dihydroxy-3-methylbutanoate) | (R)-2,3-Dihydroxy-3-methylbutanoate => 3-methyl-2-oxobutanoate + H2O | cytosol | 4.2.1.9 | Photobacterium_phosphoreum_S22_bc18__testmultiplegenomes.RAST.CDS.2616 | -
3-methyl-2-oxobutanoate synthase | 3-Carboxy-3-hydroxy-4-methylpentanoate + CoA + H+ <=> 3-methyl-2-oxobutanoate + Acetyl-CoA + H2O | cytosol | - | Photobacterium_phosphoreum_S22_bc18__testmultiplegenomes.RAST.CDS.2942 | -
Valine Transaminase | 2-Oxoglutarate + L-valine <=> 3-methyl-2-oxobutanoate + L-glutamate | cytosol | 2.6.1.42, 2.6.1.6 | Photobacterium_phosphoreum_S22_bc18__testmultiplegenomes.RAST.CDS.2617 | -
Valine-pyruvate aminotransferase, reversible | Pyruvate + L-valine <=> 3-methyl-2-oxobutanoate + L-alanine | cytosol | 2.6.1.66 | Photobacterium_phosphoreum_S22_bc18__testmultiplegenomes.RAST.CDS.2576 | -
Isoleucine Transaminase | 2-Oxoglutarate + L-isoleucine <=> 3-methyl-2-oxopentanoate + L-glutamate | cytosol | 2.6.1.42 | Photobacterium_phosphoreum_S22_bc18__testmultiplegenomes.RAST.CDS.2617 | -
Leucine Transaminase | 2-Oxoglutarate + L-leucine <=> 4-methyl-2-oxopentanoate + L-glutamate | cytosol | 2.6.1.42, 2.6.1.6, 2.6.1.67 | Photobacterium_phosphoreum_S22_bc18__testmultiplegenomes.RAST.CDS.2617 | -
Dihydroxy-acid dehydratase (2,3-dihydroxy-3-methylpentanoate) | (R)-2,3-Dihydroxy-3-methylpentanoate => 3-methyl-2-oxopentanoate + H2O | cytosol | 4.2.1.9 | Photobacterium_phosphoreum_S22_bc18__testmultiplegenomes.RAST.CDS.2616 | -
(2R,3S)-3-methylmalate:NAD+ oxidoreductase | D-erythro-3-Methylmalate + NAD+ => 2-Oxobutanoate + CO2 + NADH | cytosol | - | Photobacterium_phosphoreum_S22_bc18__testmultiplegenomes.RAST.CDS.2941 | -
(S)-2-Aceto-2-hydroxybutanoate pyruvate-lyase (carboxylating) | 2-Oxobutanoate + Hydroxy ethyl Thiamin diphosphate <=> (S)-2-Aceto-2-hydroxybutanoate + Thiamine diphosphate | cytosol | - | (Photobacterium_phosphoreum_S22_bc18__testmultiplegenomes.RAST.CDS.2618 or Photobacterium_phosphoreum_S22_bc18__testmultiplegenomes.RAST.CDS.2948) and (Photobacterium_phosphoreum_S22_bc18__testmultiplegenomes.RAST.CDS.2619 or Photobacterium_phosphoreum_S22_bc18__testmultiplegenomes.RAST.CDS.2947) | -
pyruvatethiamin diphosphate acetaldehydetransferase | H+ + Pyruvate + Thiamine diphosphate => CO2 + Hydroxy ethyl Thiamin diphosphate | cytosol | - | Photobacterium_phosphoreum_S22_bc18__testmultiplegenomes.RAST.CDS.1459 or ((Photobacterium_phosphoreum_S22_bc18__testmultiplegenomes.RAST.CDS.2618 or Photobacterium_phosphoreum_S22_bc18__testmultiplegenomes.RAST.CDS.2948) and (Photobacterium_phosphoreum_S22_bc18__testmultiplegenomes.RAST.CDS.2619 or Photobacterium_phosphoreum_S22_bc18__testmultiplegenomes.RAST.CDS.2947)) or Photobacterium_phosphoreum_S22_bc18__testmultiplegenomes.RAST.CDS.4319 or Photobacterium_phosphoreum_S22_bc18__testmultiplegenomes.RAST.CDS.2202 | -
Lipoamide synthase | S-Acetyldihydrolipoamide + Thiamine diphosphate => Hydroxy ethyl Thiamin diphosphate + lipoamide | cytosol | - | Photobacterium_phosphoreum_S22_bc18__testmultiplegenomes.RAST.CDS.2202 | -
3-isopropylmalate dehydrogenase (EC 1.1.1.85) | 3-Carboxy-2-hydroxy-4-methylpentanoate + NAD+ <=> 3-Carboxy-4-methyl-2-oxopentanoate + H+ + NADH | cytosol | - | Photobacterium_phosphoreum_S22_bc18__testmultiplegenomes.RAST.CDS.2941 | -
2-Oxo-4-methyl-3-carboxypentanoate decarboxylation | 3-Carboxy-4-methyl-2-oxopentanoate + H+ => 4-methyl-2-oxopentanoate + CO2 | cytosol | 1.1.1.85 | - | -
3-isopropylmalate dehydratase | 3-Carboxy-2-hydroxy-4-methylpentanoate <=> 2-Isopropylmaleate + H2O | cytosol | 4.2.1.33 | Photobacterium_phosphoreum_S22_bc18__testmultiplegenomes.RAST.CDS.2939 or (Photobacterium_phosphoreum_S22_bc18__testmultiplegenomes.RAST.CDS.2940 and Photobacterium_phosphoreum_S22_bc18__testmultiplegenomes.RAST.CDS.2939) or Photobacterium_phosphoreum_S22_bc18__testmultiplegenomes.RAST.CDS.2940 | -
2-isopropylmalate hydratase | 2-Isopropylmaleate + H2O <=> 3-Carboxy-3-hydroxy-4-methylpentanoate | cytosol | 4.2.1.33 | Photobacterium_phosphoreum_S22_bc18__testmultiplegenomes.RAST.CDS.2939 or (Photobacterium_phosphoreum_S22_bc18__testmultiplegenomes.RAST.CDS.2940 and Photobacterium_phosphoreum_S22_bc18__testmultiplegenomes.RAST.CDS.2939) or Photobacterium_phosphoreum_S22_bc18__testmultiplegenomes.RAST.CDS.2940 | -
ketol-acid reductoisomerase (2,3-dihydroxy-3-methylbutanoate) | (R)-2,3-Dihydroxy-3-methylbutanoate + NADP+ <=> (S)-2-Acetolactate + H+ + NADPH | cytosol | 1.1.1.383, 1.1.1.86 | Photobacterium_phosphoreum_S22_bc18__testmultiplegenomes.RAST.CDS.2561 | -
ketol-acid reductoisomerase (2,3-dihydroxy-3-methylbutanoate) | (R)-2,3-Dihydroxy-3-methylbutanoate + NADP+ <=> 2-Oxo-3-hydroxyisovalerate + H+ + NADPH | cytosol | - | Photobacterium_phosphoreum_S22_bc18__testmultiplegenomes.RAST.CDS.2561 | -
2-Methylacetyl-CoA thiolase | 2-methylacetoacetyl-CoA(4-) + CoA => Acetyl-CoA + Propanoyl-CoA | cytosol | 2.3.1.16, 2.3.1.9 | Photobacterium_phosphoreum_S22_bc18__testmultiplegenomes.RAST.CDS.2567 or Photobacterium_phosphoreum_S22_bc18__testmultiplegenomes.RAST.CDS.3220 or Photobacterium_phosphoreum_S22_bc18__testmultiplegenomes.RAST.CDS.340 | -

Genes: Photobacterium_phosphoreum_S22_bc18__testmultiplegenomes.RAST.CDS.2561, Photobacterium_phosphoreum_S22_bc18__testmultiplegenomes.RAST.CDS.3789, Photobacterium_phosphoreum_S22_bc18__testmultiplegenomes.RAST.CDS.2942, Photobacterium_phosphoreum_S22_bc18__testmultiplegenomes.RAST.CDS.2618, Photobacterium_phosphoreum_S22_bc18__testmultiplegenomes.RAST.CDS.2948, Photobacterium_phosphoreum_S22_bc18__testmultiplegenomes.RAST.CDS.2619, Photobacterium_phosphoreum_S22_bc18__testmultiplegenomes.RAST.CDS.2947, Photobacterium_phosphoreum_S22_bc18__testmultiplegenomes.RAST.CDS.1459, Photobacterium_phosphoreum_S22_bc18__testmultiplegenomes.RAST.CDS.4319, Photobacterium_phosphoreum_S22_bc18__testmultiplegenomes.RAST.CDS.2202, Photobacterium_phosphoreum_S22_bc18__testmultiplegenomes.RAST.CDS.2616, Photobacterium_phosphoreum_S22_bc18__testmultiplegenomes.RAST.CDS.341, Photobacterium_phosphoreum_S22_bc18__testmultiplegenomes.RAST.CDS.2566, Photobacterium_phosphoreum_S22_bc18__testmultiplegenomes.RAST.CDS.2617, Photobacterium_phosphoreum_S22_bc18__testmultiplegenomes.RAST.CDS.2941, Photobacterium_phosphoreum_S22_bc18__testmultiplegenomes.RAST.CDS.2939, Photobacterium_phosphoreum_S22_bc18__testmultiplegenomes.RAST.CDS.2940, Photobacterium_phosphoreum_S22_bc18__testmultiplegenomes.RAST.CDS.2567, Photobacterium_phosphoreum_S22_bc18__testmultiplegenomes.RAST.CDS.3220, Photobacterium_phosphoreum_S22_bc18__testmultiplegenomes.RAST.CDS.340, Photobacterium_phosphoreum_S22_bc18__testmultiplegenomes.RAST.CDS.2576